# Lipid metabolism > glycerolipid biosynthesis > diacylglycerol > phosphatidate phosphatase (LPP-beta)

Organism: Cardamine hirsuta
Source: MapMan bin assignment (PLAZA 5.0)

Genes assigned to this bin (1):
- CARHR229440

Identifier: 5.2.2.2
Parent bin: Lipid metabolism > glycerolipid biosynthesis > diacylglycerol
